29 > 5 > 4 > 5
Solanum tuberosum, MapMan bin assignment (Mercator4 v7, UniTato)

Identifier: 29.5.4.5
Parent bin: Plant organogenesis > flower formation > floral meristem identity

Genes assigned to this bin (3):
- Soltu.DM.02G008090
- Soltu.DM.02G028420
- Soltu.DM.03G005770
